Pathway: Pentose and glucuronate interconversions - Fusarium keratoplasticum
KEGG pathway fkr00040
Organism: Fusarium keratoplasticum (Eukaryotes > Fungi > Ascomycetes > Sordariomycetes)
The steps and any description are KEGG's general ones. This genome's genes are matched to them by orthology.
Class: Metabolism > Carbohydrate metabolism

[Galacturonate degradation, fungi, galacturonate => glycerol (module M00630, complete in this genome)]
1. D-Galacturonate => L-Galactonate. L-Galactonate + NADP+ <=> D-Galacturonate + NADPH + H+ (R07676, EC 1.1.1.365, 1.1.1.-). Catalysed by D-galacturonate reductase: NCS57_01150700; D-galacturonate reductase: NCS57_00448000. Alternatively: L-Galactonate + NAD+ <=> D-Galacturonate + NADH + H+ (R10565, EC 1.1.1.-). Catalysed by D-galacturonate reductase: NCS57_01150700.
2. L-Galactonate => 2-Dehydro-3-deoxy-L-galactonate. L-Galactonate <=> 2-Dehydro-3-deoxy-L-galactonate + H2O (R10532, EC 4.2.1.146). Catalysed by L-galactonate dehydratase: NCS57_00300500, NCS57_01447900.
3. 2-Dehydro-3-deoxy-L-galactonate => L-Glyceraldehyde. 2-Dehydro-3-deoxy-L-galactonate <=> Pyruvate + L-Glyceraldehyde (R10550, EC 4.1.2.54). Catalysed by L-threo-3-deoxy-hexylosonate aldolase: NCS57_01150600.
4. L-Glyceraldehyde => Glycerol. L-Glyceraldehyde + NADPH + H+ <=> Glycerol + NADP+ (R10563, EC 1.1.1.372). Catalysed by L-glyceraldehyde reductase: NCS57_00361300, NCS57_00843500.

[Pectin degradation (module M00081, complete in this genome)]
1. Pectin => Pectate. Pectin + n H2O <=> n Methanol + Pectate (R02362, EC 3.1.1.11). Catalysed by pectinesterase: NCS57_00917100, NCS57_01318000.
2. Pectate => Digalacturonate. Pectate + H2O <=> Digalacturonate + Pectate (R02360, EC 3.2.1.15). Catalysed by polygalacturonase: NCS57_00671500, NCS57_01428300.
3. Digalacturonate => D-Galacturonate. Digalacturonate + H2O <=> 2 D-Galacturonate (R07413, EC 3.2.1.67). Catalysed by galacturan 1,4-alpha-galacturonidase: NCS57_00917200, NCS57_01103500, NCS57_01310700, NCS57_01373000.

[Glucuronate pathway (uronate pathway) (module M00014, partly present)]
1. UDP-glucose <=> UDP-glucuronate. UDP-glucose + H2O + 2 NAD+ <=> UDP-glucuronate + 2 NADH + 2 H+ (R00286, EC 1.1.1.22). Catalysed by UDPglucose 6-dehydrogenase: NCS57_00842200.
2. UDP-glucuronate <=> beta-D-Glucuronoside. Reaction R01383. No gene is listed for this step.
3. beta-D-Glucuronoside => D-Glucuronate. H2O + beta-D-Glucuronoside <=> D-Glucuronate + Alcohol (R01478, EC 3.2.1.31). Catalysed by beta-glucuronidase: NCS57_00985700.
4. D-Glucuronate <=> L-Gulonate. L-Gulonate + NADP+ <=> D-Glucuronate + NADPH + H+ (R01481, EC 1.1.1.2). Catalysed by alcohol dehydrogenase (NADP+): NCS57_00010900, NCS57_00469300, NCS57_00470700, NCS57_00642900, NCS57_01086900.
5. L-Gulonate <=> 3-Dehydro-L-gulonate. Reaction R02640. No gene is listed for this step.
6. 3-Dehydro-L-gulonate <=> L-Xylulose. Reaction R01905. No gene is listed for this step.
7. L-Xylulose <=> Xylitol. Xylitol + NADP+ <=> L-Xylulose + NADPH + H+ (R01904, EC 1.1.1.10). Catalysed by L-xylulose reductase: NCS57_00717300, NCS57_00760000, NCS57_00814900.
8. Xylitol <=> D-Xylulose. Xylitol + NAD+ <=> D-Xylulose + NADH + H+ (R01896, EC 1.1.1.14, 1.1.1.9). Catalysed by L-iditol 2-dehydrogenase: NCS57_00272100, NCS57_00448100; D-xylulose reductase: NCS57_01209600.
9. D-Xylulose <=> D-Xylulose 5-phosphate. ATP + D-Xylulose <=> ADP + D-Xylulose 5-phosphate (R01639, EC 2.7.1.17). Catalysed by xylulokinase: NCS57_01033900.

[Further reactions]
* D-Glucose 1-phosphate => UDP-glucose. UTP + D-Glucose 1-phosphate <=> Diphosphate + UDP-glucose (R00289, EC 2.7.7.9). Catalysed by UTP--glucose-1-phosphate uridylyltransferase: NCS57_00097000.
* Xylitol <=> D-Xylose. Xylitol + NADP+ <=> D-Xylose + NADPH + H+ (R01431, EC 1.1.1.307, 1.1.1.431). Catalysed by D-xylose reductase: NCS57_00030100, NCS57_00583800; D-xylose/L-arabinose reductase (NADPH): NCS57_00469500.
* D-Xylose => D-Xylonolactone. D-Xylose + NADP+ <=> D-Xylonolactone + NADPH + H+ (R01430, EC 1.1.1.179). Catalysed by dihydrodiol dehydrogenase / D-xylose 1-dehydrogenase (NADP): NCS57_00911500.
* D-Xylose => Xylitol. Xylitol + NAD+ <=> D-Xylose + NADH + H+ (R09477, EC 1.1.1.307, 1.1.1.430). Catalysed by D-xylose reductase: NCS57_00030100, NCS57_00583800.
* Pectate => D-Galacturonate. Pectate + H2O <=> D-Galacturonate + Pectate (R01982, EC 3.2.1.15, 3.2.1.67). Catalysed by polygalacturonase: NCS57_00671500, NCS57_01428300; galacturan 1,4-alpha-galacturonidase: NCS57_00917200, NCS57_01103500, NCS57_01310700, NCS57_01373000.
* Pectate => 4-(4-Deoxy-alpha-D-gluc-4-enuronosyl)-D-galacturonate. Pectate <=> 4-(4-Deoxy-alpha-D-gluc-4-enuronosyl)-D-galacturonate + Pectate (R02361, EC 4.2.2.2). Catalysed by pectate lyase: NCS57_00340200, NCS57_01065900, NCS57_01347900, NCS57_01440100; pectate lyase: NCS57_00340300, NCS57_00483700, NCS57_00485800, NCS57_00719600, NCS57_00917700, NCS57_00953600, NCS57_01124500, NCS57_01349500, NCS57_01375000.
* 2-Dehydro-3-deoxy-D-gluconate <=> (4S)-4,6-Dihydroxy-2,5-dioxohexanoate. 2-Dehydro-3-deoxy-D-gluconate + NAD+ <=> (4S)-4,6-Dihydroxy-2,5-dioxohexanoate + NADH + H+ (R01542, EC 1.1.1.127). Catalysed by 2-dehydro-3-deoxy-D-gluconate 5-dehydrogenase: NCS57_00448200, NCS57_01339400.
* D-Ribulose 5-phosphate <=> D-Xylulose 5-phosphate (R01529, EC 5.1.3.1). Catalysed by ribulose-phosphate 3-epimerase: NCS57_00090300.
* D-Ribulose <=> D-Ribulose 5-phosphate. ATP + D-Ribulose <=> ADP + D-Ribulose 5-phosphate (R01526, EC 2.7.1.47). Catalysed by D-ribulokinase: NCS57_00038500.
* L-Arabitol <=> L-Arabinose. L-Arabitol + NAD+ <=> L-Arabinose + NADH + H+ (R01758, EC 1.1.1.-). Catalysed by L-arabinose reductase: NCS57_00803100.
* L-Arabitol <=> L-Arabinose. L-Arabitol + NADP+ <=> L-Arabinose + NADPH + H+ (R01759, EC 1.1.1.-). Catalysed by D-xylose/L-arabinose reductase (NADPH): NCS57_00469500.
* L-Arabitol <=> L-Xylulose. L-Arabitol + NAD+ <=> L-Xylulose + NADH + H+ (R01903, EC 1.1.1.12). Catalysed by L-arabinitol 4-dehydrogenase: NCS57_00141700, NCS57_00179800, NCS57_00584000.
* D-Arabitol <=> D-Xylulose. D-Arabitol + NADP+ <=> D-Xylulose + NADPH + H+ (R07143, EC 1.1.1.287). Catalysed by D-arabinitol dehydrogenase (NADP+): NCS57_00563600.
* D-Arabitol <=> D-Ribulose. D-Arabitol + NADP+ <=> D-Ribulose + NADPH + H+ (R07144, EC 1.1.1.287). Catalysed by D-arabinitol dehydrogenase (NADP+): NCS57_00563600.

[Other genes on the map]
* NCS57_00296400: Pectate lyase
* NCS57_00177700: putative D-xylulose reductase

[Modules complete in this genome]
* Galacturonate degradation, fungi, galacturonate => glycerol (M00630)
* Pectin degradation (M00081)
